alpha-Linolenic acid metabolism in Vibrio superstes
Subsystem of 198815.4 (emmamglass/ProbioticsAndWomensHealth), a genome-scale metabolic model of Vibrio superstes. It holds 3 reactions and 2 genes.
The model file names no subsystems; reactions are grouped by the subsystem or pathway that their identifiers have in BiGG, VMH, KEGG or MetaCyc, so a group may be only a fragment of its pathway.
Gene identifiers with a prefix, such as vbr:A6E01_08580, appear to be sequence matches in KEGG and can belong to other species.

1. rxn07689, EC 2.3.1.16
   (+)-7-Isojasmonic acid CoA + Acetyl-CoA <-> 3-Oxo-OPC4-CoA + CoA  (cytosol)
   Genes: vbr:A6E01_08580 or vbr:A6E01_12980

2. rxn07681, EC 2.3.1.16
   OPC6-CoA + Acetyl-CoA <-> 3-Oxo-OPC8-CoA + CoA  (cytosol)
   Genes: vbr:A6E01_08580 or vbr:A6E01_12980

3. rxn07685, EC 2.3.1.16
   OPC4-CoA + Acetyl-CoA <-> 3-Oxo-OPC6-CoA + CoA  (cytosol)
   Genes: vbr:A6E01_08580 or vbr:A6E01_12980

Genes: vbr:A6E01_08580, vbr:A6E01_12980